Benzoxazinoid biosynthesis in Selaginella moellendorffii
Subsystem of Path2Models BMID000000141431, a genome-scale metabolic model of Selaginella moellendorffii. It holds 1 reaction and 2 genes.
The model assigns no subsystems; reactions are grouped by the KEGG pathway of their KEGG reaction, so a group may be only a fragment of its pathway. Arrows are two-way because the pipeline did not curate directions.

- indole + D-glyceraldehyde 3-phosphate <-> (1S,2R)-1-C-(indol-3-yl)glycerol 3-phosphate(2-) in the intracellular. (1S,2R)-1-C-(indol-3-yl)glycerol 3-phosphate D-glyceraldehyde-3-phosphate-lyase (EC 4.1.2.8, 4.2.1.20), encoded by LOC9643925 [SELMODRAFT_156443] or LOC9651065 [SELMODRAFT_270960].

Genes: LOC9643925, LOC9651065